A KEGG organism pathway
Organism: Belliella baltica (Prokaryotes > Bacteria > Bacteroidota > Belliella)
The steps and any description are KEGG's general ones. This genome's genes are matched to them by orthology.

Reaction sequence 1 (genes listed for only part of it):
Step 1: D-Glyceraldehyde 3-phosphate + Pyruvate <=> 1-Deoxy-D-xylulose 5-phosphate. Pyruvate + D-Glyceraldehyde 3-phosphate <=> 1-Deoxy-D-xylulose 5-phosphate + CO2 (R05636, EC 2.2.1.7). Catalysed by 1-deoxy-D-xylulose-5-phosphate synthase: Belba_1133.
Step 2: 1-Deoxy-D-xylulose 5-phosphate => 2-C-Methyl-D-erythritol 4-phosphate. 2-C-Methyl-D-erythritol 4-phosphate + NADP+ <=> 1-Deoxy-D-xylulose 5-phosphate + NADPH + H+ (R05688, EC 1.1.1.267). Catalysed by 1-deoxy-D-xylulose-5-phosphate reductoisomerase: Belba_3753.
Step 3: 2-C-Methyl-D-erythritol 4-phosphate => 4-(Cytidine 5'-diphospho)-2-C-methyl-D-erythritol. 2-C-Methyl-D-erythritol 4-phosphate + CTP <=> 4-(Cytidine 5'-diphospho)-2-C-methyl-D-erythritol + Diphosphate (R05633, EC 2.7.7.60). Catalysed by 2-C-methyl-D-erythritol 4-phosphate cytidylyltransferase: Belba_0038.
Step 4: 4-(Cytidine 5'-diphospho)-2-C-methyl-D-erythritol => 2-Phospho-4-(cytidine 5'-diphospho)-2-C-methyl-D-erythritol. 4-(Cytidine 5'-diphospho)-2-C-methyl-D-erythritol + ATP <=> 2-Phospho-4-(cytidine 5'-diphospho)-2-C-methyl-D-erythritol + ADP (R05634, EC 2.7.1.148). Catalysed by 4-diphosphocytidyl-2-C-methyl-D-erythritol kinase: Belba_0426.
Step 5: 2-Phospho-4-(cytidine 5'-diphospho)-2-C-methyl-D-erythritol => 2-C-Methyl-D-erythritol 2,4-cyclodiphosphate. 2-Phospho-4-(cytidine 5'-diphospho)-2-C-methyl-D-erythritol <=> 2-C-Methyl-D-erythritol 2,4-cyclodiphosphate + CMP (R05637, EC 4.6.1.12). Catalysed by 2-C-methyl-D-erythritol 2,4-cyclodiphosphate synthase: Belba_1329.
Step 6: 2-C-Methyl-D-erythritol 2,4-cyclodiphosphate => 1-Hydroxy-2-methyl-2-butenyl 4-diphosphate. 2-C-Methyl-D-erythritol 2,4-cyclodiphosphate + 2 Reduced ferredoxin <=> 1-Hydroxy-2-methyl-2-butenyl 4-diphosphate + H2O + 2 Oxidized ferredoxin (R08689, EC 1.17.7.1). Catalysed by (E)-4-hydroxy-3-methylbut-2-enyl-diphosphate synthase: Belba_1819. Alternatively: 1-Hydroxy-2-methyl-2-butenyl 4-diphosphate + H2O + Oxidized flavodoxin <=> 2-C-Methyl-D-erythritol 2,4-cyclodiphosphate + Reduced flavodoxin (R10859, EC 1.17.7.3). Catalysed by (E)-4-hydroxy-3-methylbut-2-enyl-diphosphate synthase: Belba_1819.
Step 7: 1-Hydroxy-2-methyl-2-butenyl 4-diphosphate => Isopentenyl diphosphate. 1-Hydroxy-2-methyl-2-butenyl 4-diphosphate + 2 Reduced ferredoxin + 2 H+ <=> Isopentenyl diphosphate + 2 Oxidized ferredoxin + H2O (R05884, EC 1.17.7.4). Catalysed by 4-hydroxy-3-methylbut-2-en-1-yl diphosphate reductase: Belba_0847, Belba_1671.
Step 8: Isopentenyl diphosphate <=> Dimethylallyl diphosphate. Reaction R01123. No gene is listed for this step.

Reaction sequence 2:
Step 1: Dimethylallyl diphosphate + Isopentenyl diphosphate => Geranyl diphosphate. Dimethylallyl diphosphate + Isopentenyl diphosphate <=> Diphosphate + Geranyl diphosphate (R01658, EC 2.5.1.1). Catalysed by geranylgeranyl diphosphate synthase, type II: Belba_3828.
Step 2: Geranyl diphosphate + Isopentenyl diphosphate => trans,trans-Farnesyl diphosphate. Geranyl diphosphate + Isopentenyl diphosphate <=> Diphosphate + trans,trans-Farnesyl diphosphate (R02003, EC 2.5.1.10). Catalysed by geranylgeranyl diphosphate synthase, type II: Belba_3828.
Step 3: trans,trans-Farnesyl diphosphate + Isopentenyl diphosphate => Geranylgeranyl diphosphate. trans,trans-Farnesyl diphosphate + Isopentenyl diphosphate <=> Diphosphate + Geranylgeranyl diphosphate (R02061, EC 2.5.1.29). Catalysed by geranylgeranyl diphosphate synthase, type II: Belba_3828.

Further reactions:
* Acetyl-CoA <=> Acetoacetyl-CoA. 2 Acetyl-CoA <=> CoA + Acetoacetyl-CoA (R00238, EC 2.3.1.9). Catalysed by acetyl-CoA C-acetyltransferase: Belba_3205.
* 1-Hydroxy-2-methyl-2-butenyl 4-diphosphate => Dimethylallyl diphosphate. Dimethylallyl diphosphate + 2 Oxidized ferredoxin + H2O <=> 1-Hydroxy-2-methyl-2-butenyl 4-diphosphate + 2 Reduced ferredoxin + 2 H+ (R08210, EC 1.17.7.4). Catalysed by 4-hydroxy-3-methylbut-2-en-1-yl diphosphate reductase: Belba_0847, Belba_1671.
* trans,trans-Farnesyl diphosphate => di-trans,poly-cis-Undecaprenyl diphosphate. trans,trans-Farnesyl diphosphate + 8 Isopentenyl diphosphate <=> di-trans,poly-cis-Undecaprenyl diphosphate + 8 Diphosphate (R06447, EC 2.5.1.31). Catalysed by undecaprenyl diphosphate synthase: Belba_1469.
* trans,trans-Farnesyl diphosphate => all-trans-Octaprenyl diphosphate. trans,trans-Farnesyl diphosphate + 5 Isopentenyl diphosphate <=> all-trans-Octaprenyl diphosphate + 5 Diphosphate (R09248, EC 2.5.1.90). Catalysed by octaprenyl-diphosphate synthase: Belba_1632.
* S-Farnesyl protein => Protein C-terminal S-farnesyl-L-cysteine. S-Farnesyl protein + H2O <=> Protein C-terminal S-farnesyl-L-cysteine + Peptide (R09845, EC 3.4.24.84). Catalysed by STE24 endopeptidase: Belba_1778.

The pathway described above: Terpenoid backbone biosynthesis - Belliella baltica
KEGG pathway bbd00900
Class: Metabolism > Metabolism of terpenoids and polyketides

Terpenoids, also known as isoprenoids, are a large class of natural products consisting of isoprene (C5) units. There are two biosynthetic pathways, the mevalonate pathway and the non-mevalonate pathway or the MEP/DOXP pathway, for the terpenoid building blocks: isopentenyl diphosphate (IPP) and dimethylallyl diphosphate (DMAPP). The action of prenyltransferases then generates higher-order building blocks: geranyl diphosphate (GPP), farsenyl diphosphate (FPP), and geranylgeranyl diphosphate (GGPP), which are the precursors of monoterpenoids (C10), sesquiterpenoids (C15), and diterpenoids (C20), respectively. Condensation of these building blocks gives rise to the precursors of sterols (C30) and carotenoids (C40). The MEP/DOXP pathway is absent in higher animals and fungi, but in green plants the MEP/DOXP and mevalonate pathways co-exist in separate cellular compartments. The MEP/DOXP pathway, operating in the plastids, is responsible for the formation of essential oil monoterpenes and linalyl acetate, some sesquiterpenes, diterpenes, and carotenoids and phytol. The mevalonate pathway, operating in the cytosol, gives rise to triterpenes, sterols, and most sesquiterpenes.
